Murein Recycling in Lactobacillus sucicola DSM 21376 JCM 15457
Subsystem of EMBL GEMs Lactobacillus sucicola DSM 21376 JCM 15457, a genome-scale metabolic model of Lactobacillus sucicola DSM 21376 JCM 15457. It holds 3 reactions and 1 gene.
The model file names no subsystems; reactions are grouped by the subsystem or pathway that their identifiers have in BiGG, VMH, KEGG or MetaCyc, so a group may be only a fragment of its pathway.

- D-Alanyl-D-alanine + H2O => 2 D-Alanine in the cytosol. D-alanine-D-alanine dipeptidase (EC 3.4.13.22), encoded by WP_034987788.1.
- Two linked disacharide tetrapeptide murein units (uncrosslinked, middle of chain) => 2 N-Acetyl-D-glucosamine(anhydrous)N-Acetylmuramyl-tetrapeptide in the periplasm. Murein lytic transglycosylase (murein4p4p) (periplasm), no gene assigned.
- N-Acetyl-D-glucosamine(anhydrous)N-Acetylmuramyl-tetrapeptide + H2O => L-alanine-D-glutamate-meso-2,6-diaminoheptanedioate-D-alanine + N-Acetyl-D-glucosamine(anhydrous)N-Acetylmuramic acid in the periplasm. N-Acetyl-D-glucosamine(anhydrous)N-Acetylmuramyl-tetrapeptide amidase (periplasm), no gene assigned.